Organism: Kineococcus rhizosphaerae. Proteins placed by automatic annotation (unreviewed entries).

Sub-pathway: sn-glycerol 3-phosphate from glycerol
Step 1 of 1: glycerol kinase (EC 2.7.1.30). Genes: glpK (CLV37_105251, A0A2T0R4N7), glpK (CLV37_105274, A0A2T0R4Q5)
  glycerol + ATP = sn-glycerol 3-phosphate + ADP + H(+) [RHEA:21644]

Pathway: glycerol degradation via glycerol kinase pathway (polyol metabolism) in Kineococcus rhizosphaerae.
